L-valine biosynthesis in Wenyingzhuangia fucanilytica

Class: Amino-acid biosynthesis. Proteins placed by automatic annotation (unreviewed entries).

Sub-pathway: L-valine from pyruvate
Step 1 of 4: acetolactate synthase (EC 2.2.1.6). Genes: AXE80_00890 (A0A1B1Y2D8), AXE80_00895 (A0A1B1Y2H0)
  2 pyruvate + H(+) = (2S)-2-acetolactate + CO2 [RHEA:25249]
Step 3 of 4: dihydroxy-acid dehydratase (EC 4.2.1.9). Genes: ilvD (AXE80_00900, A0A1B1Y2G1)
  (2R,3R)-2,3-dihydroxy-3-methylpentanoate = (S)-3-methyl-2-oxopentanoate + H2O [RHEA:27694]
  (2R)-2,3-dihydroxy-3-methylbutanoate = 3-methyl-2-oxobutanoate + H2O [RHEA:24809]
Step 4 of 4: branched-chain-amino-acid transaminase (EC 2.6.1.42). Genes: AXE80_10975 (A0A1B1Y7L7)
  L-leucine + 2-oxoglutarate = 4-methyl-2-oxopentanoate + L-glutamate [RHEA:18321]
  L-valine + 2-oxoglutarate = 3-methyl-2-oxobutanoate + L-glutamate [RHEA:24813]
  L-isoleucine + 2-oxoglutarate = (S)-3-methyl-2-oxopentanoate + L-glutamate [RHEA:24801]

Not placed at a step:
Other members. Genes: AXE80_00885 (A0A1B1Y2D7)
